acyl-ACP thioesterase pathway

Organism: Oryza sativa japonica Nipponbare
Source: RiceCyc 3.0 (computationally predicted pathway/genome database)

Identifier: PWY-5142
Pathway class: Fatty Acids and Lipids
Linked pathways: a -> fatty -> acid -> acyl-CoA synthetase pathway
Expected taxonomic range: Eukaryota; Bacteria; Archaea
Evidence: computational

Reaction steps:
1. an acyl-ACP + H2O => a fatty acid + acyl carrier protein (EC 3.1.2.14; RXN-7902)
   enzyme: acyl-ACP thioesterase family protein, encoded by LOC_Os01g31760.1 (LOC_OS01G31760.1)

Genes (1): LOC_Os01g31760.1
